Organism: Homo sapiens
Evidence: text mining, prediction, high-throughput screens or automatic expansion of pathway diagrams; not curated as such by hand

Text-mined or predicted regulation:
Transcription factors without a cited paper, each regulates transcription of [this gene product]: BRCA1, ZBTB33 [ENCODE-proximal]; E2F4, ETS1, FOXA1 [PAZAR, DoRothEA confidence D]; ELK1 [ReMap, DoRothEA confidence D]

Target: TRAPPC2
Identifier: P0DI81
Protein name: Trafficking protein particle complex subunit 2